# Vancomycin resistance - Thermodesulfobium narugense
KEGG pathway tnr01502
Organism: Thermodesulfobium narugense (Prokaryotes > Bacteria > Thermodesulfobiota > Thermodesulfobium)
Projected from a reference pathway through KEGG orthologs, so not all of it need apply to this organism.
Only part of this genome's gene assignments is listed here.
Class: Human Diseases > Drug resistance: antimicrobial

[Genes]
  Thena_0662: Phospho-N-acetylmuramoyl-pentapeptide-transferase [K01000; EC 2.7.8.13]
  Thena_0239: Alanine racemase [K01775; EC 5.1.1.1]
  Thena_0668: D-alanine--D-alanine ligase [K01921; EC 6.3.2.4]
  Thena_0661: UDP-N-acetylmuramoylalanyl-D-glutamyl-2,6-diamin opimelate/D-alanyl-D-alanyl ligase [K01929; EC 6.3.2.10]
  Thena_0665: UDP-N-acetylglucosamine--N-acetylmuramyl-(pentapeptide) pyrophosphoryl-undecaprenol N-acetylglucosamine transferase [K02563; EC 2.4.1.227]
